Organism: Methylophaga frappieri. Proteins placed by automatic annotation (unreviewed entries).

Sub-pathway: L-homoserine from L-aspartate
Step 1 of 3: aspartate kinase (EC 2.7.2.4). Genes: Q7C_223 (I1YER1), Q7C_342 (I1YF27)
  L-aspartate + ATP = 4-phospho-L-aspartate + ADP [RHEA:23776]
Step 2 of 3: aspartate-semialdehyde dehydrogenase (EC 1.2.1.11). Genes: asd (Q7C_2522, I1YL50)
  L-aspartate 4-semialdehyde + phosphate + NADP(+) = 4-phospho-L-aspartate + NADPH + H(+) [RHEA:24284]
Step 3 of 3: homoserine dehydrogenase (EC 1.1.1.3). Genes: Q7C_1341 (I1YHU8)
  L-homoserine + NAD(+) = L-aspartate 4-semialdehyde + NADH + H(+) [RHEA:15757]

Sub-pathway: O-succinyl-L-homoserine from L-homoserine
Step 1 of 1: homoserine O-succinyltransferase (EC 2.3.1.46). Genes: metXS (Q7C_1632, I1YIN7)
  L-homoserine + succinyl-CoA = O-succinyl-L-homoserine + CoA [RHEA:22008]

Sub-pathway: L-homocysteine from O-succinyl-L-homoserine
Step 1 of 1. Genes: metZ (Q7C_2477, I1YL09)
  O-succinyl-L-homoserine + hydrogen sulfide = L-homocysteine + succinate [RHEA:27826]

Sub-pathway: L-methionine from L-homocysteine (MetE route)
Step 1 of 1: 5-methyltetrahydropteroyltriglutamate--homocysteine S-methyltransferase (EC 2.1.1.14). Genes: metE (Q7C_2003, I1YJQ0)
  5-methyltetrahydropteroyltri-L-glutamate + L-homocysteine = tetrahydropteroyltri-L-glutamate + L-methionine [RHEA:21196]

Sub-pathway: L-methionine from L-homocysteine (MetH route)
Step 1 of 1: methionine synthase (EC 2.1.1.13). Genes: Q7C_1306 (I1YHR3)
  (6S)-5-methyl-5,6,7,8-tetrahydrofolate + L-homocysteine = (6S)-5,6,7,8-tetrahydrofolate + L-methionine [RHEA:11172]

Pathway: L-methionine biosynthesis via de novo pathway (amino-acid biosynthesis) in Methylophaga frappieri.
